ErbB signaling pathway - Myotis brandtii (Brandt's bat)
KEGG pathway myb04012
Organism: Myotis brandtii (Brandt's bat) (Eukaryotes > Animals > Mammals > Chiroptera)
The steps and any description are KEGG's general ones. This genome's genes are matched to them by orthology.
Class: Environmental Information Processing > Signal transduction

The ErbB family of receptor tyrosine kinases (RTKs) couples binding of extracellular growth factor ligands to intracellular signaling pathways regulating diverse biologic responses, including proliferation, differentiation, cell motility, and survival. Ligand binding to the four closely related members of this RTK family -epidermal growth factor receptor (EGFR, also known as ErbB-1 or HER1), ErbB-2 (HER2), ErbB-3 (HER3), and ErbB-4 (HER4)-induces the formation of receptor homo- and heterodimers and the activation of the intrinsic kinase domain, resulting in phosphorylation on specific tyrosine residues (pY) within the cytoplasmic tail. Signaling effectors containing binding pockets for pY-containing peptides are recruited to activated receptors and induce the various signaling pathways. The Shc- and/or Grb2-activated mitogen-activated protein kinase (MAPK) pathway is a common target downstream of all ErbB receptors. Similarly, the phosphatidylinositol-3-kinase (PI-3K) pathway is directly or indirectly activated by most ErbBs. Several cytoplasmic docking proteins appear to be recruited by specific ErbB receptors and less exploited by others. These include the adaptors Crk, Nck, the phospholipase C gamma (PLCgamma), the intracellular tyrosine kinase Src, or the Cbl E3 ubiquitin protein ligase.

Interactions and regulation (reference wiring, genes placed by orthology):
* EGF activates EGFR.
* EGFR activates PLCG1/PLCG2, STAT5A/STAT5B, CRKL/CRK/102253195 [CRK] and SHC1 group (SHC1, SHC2, SHC3, SHC4) by phosphorylation.
* EGFR activates SRC and GRB2.
* PLCG1/PLCG2 is linked to CAMK2D group (CAMK2D, CAMK2A, CAMK2B, CAMK2G) via D-myo-Inositol 1,4,5-trisphosphate.
* PLCG1/PLCG2 is linked to PRKCA/PRKCB/PRKCG via Diacylglycerol.
* SRC activates PTK2 by phosphorylation.
* CRKL/CRK/102253195 [CRK] activates ABL1/ABL2.
* SHC1 group activates GRB2.
* GRB2 activates SOS1/SOS2.
* SOS1/SOS2 activates HRAS/KRAS/NRAS.
* HRAS/KRAS/NRAS activates BRAF/RAF1/ARAF.
* BRAF/RAF1/ARAF activates MAP2K1/MAP2K2 by phosphorylation.
* MAP2K1/MAP2K2 activates MAPK1/MAPK3 by phosphorylation.
* MAPK1/MAPK3 activates MYC and ELK1 by phosphorylation.
* GRB2 activates GAB1.
* GAB1 activates PIK3CA group (PIK3CA, PIK3CD, PIK3CB, PIK3R1, PIK3R2, PIK3R3).
* PIK3CA group is linked to AKT1/AKT2/AKT3 via Phosphatidylinositol-3,4,5-trisphosphate.
* AKT1/AKT2/AKT3 activates MTOR by phosphorylation.
* AKT1/AKT2/AKT3 inhibits BAD, GSK3B, CDKN1B and CDKN1A by phosphorylation.
* MTOR activates RPS6KB2/RPS6KB1 by phosphorylation.
* MTOR inhibits EIF4EBP1 by phosphorylation.
* EGFR activates PLCG1/PLCG2, CBL/CBLB, STAT5A/STAT5B and CRKL/CRK/102253195 [CRK] by phosphorylation.
* EGFR activates SRC and GRB2.
* EGFR acts indirectly on NCK1/NCK2.
* NCK1/NCK2 activates PAK1 group (PAK1, PAK2, PAK3, PAK4, PAK5, PAK6).
* PAK1 group acts indirectly on MAP2K4/MAP2K7.
* MAP2K4/MAP2K7 activates MAPK8/MAPK9/MAPK10 by phosphorylation.
* MAPK8/MAPK9/MAPK10 activates JUN and ELK1 by phosphorylation.
* TGFA activates EGFR.
* AREG activates EGFR.
* BTC activates EGFR and ERBB4.
* ERBB4 activates SHC1 group by phosphorylation.
* ERBB4 activates GRB2 and PIK3CA group.
* ERBB4 activates STAT5A/STAT5B by phosphorylation.
* HBEGF activates EGFR and ERBB4.
* EREG activates EGFR and ERBB4.
* ERBB2 activates SHC1 group by phosphorylation.
* ERBB2 activates GRB2.
* NRG1 activates ERBB3 and ERBB4.
* ERBB3 activates PIK3CA group.
* NRG2 activates ERBB3 and ERBB4.
* The complex of ERBB3 + ERBB2 activates SHC1 group by phosphorylation.
* The complex of ERBB3 + ERBB2 activates GRB2.
* NRG3 activates ERBB4.
* The complex of ERBB4 + ERBB2 activates SHC1 group by phosphorylation.
* The complex of ERBB4 + ERBB2 activates GRB2 and PIK3CA group.

Genes:
* SHC4 (102239285): SHC adaptor protein 4 [K17449]
* NCK1 (102239473): NCK adaptor protein 1 [K07365]
* BAD (102239479): BCL2 associated agonist of cell death [K02158]
* PIK3CA (102239669): phosphatidylinositol-4,5-bisphosphate 3-kinase catalytic subunit alpha [K00922; EC 2.7.1.153]
* PAK1 (102240321): p21 (RAC1) activated kinase 1 [K04409; EC 2.7.11.1]
* PAK5 (102240345): p21 (RAC1) activated kinase 5 [K05736; EC 2.7.11.1]
* AREG (102240463): amphiregulin [K09782]
* ELK1 (102240544): ELK1, ETS transcription factor [K04375]
* MAP2K1 (102240696): mitogen-activated protein kinase kinase 1 [K04368; EC 2.7.12.2]
* EREG (102240761): epiregulin [K09784]
* STAT5A (102240764): signal transducer and activator of transcription 5A [K11223]
* STAT5B (102241062): signal transducer and activator of transcription 5B [K11224]
* ARAF (102241454): A-Raf proto-oncogene, serine/threonine kinase [K08845; EC 2.7.11.1]
* ERBB4 (102241613): erb-b2 receptor tyrosine kinase 4 [K05085; EC 2.7.10.1]
* MTOR (102241670): mechanistic target of rapamycin [K07203; EC 2.7.11.1]
* GRB2 (102241832): growth factor receptor bound protein 2 [K04364]
* PIK3R1 (102242302): phosphoinositide-3-kinase regulatory subunit 1 [K02649]
* CBL (102242908): Cbl proto-oncogene [K04707; EC 2.3.2.27]
* ERBB2 (102243033): erb-b2 receptor tyrosine kinase 2 [K05083; EC 2.7.10.1]
* PRKCB (102243136): protein kinase C beta [K19662; EC 2.7.11.13]
* HBEGF (102244188): heparin binding EGF like growth factor [K08523]
* MAP2K4 (102244251): mitogen-activated protein kinase kinase 4 [K04430; EC 2.7.12.2]
* KRAS (102244940): KRAS proto-oncogene, GTPase [K07827]
* RPS6KB2 (102245108): ribosomal protein S6 kinase B2 [K04688; EC 2.7.11.1]
* PTK2 (102245460): protein tyrosine kinase 2 [K05725; EC 2.7.10.2]
* MAP2K2 (102245571): mitogen-activated protein kinase kinase 2 [K04369; EC 2.7.12.2]
* GAB1 (102245609): GRB2 associated binding protein 1 [K09593]
* MAPK1 (102245641): mitogen-activated protein kinase 1 [K04371; EC 2.7.11.24]
* CBLB (102245653): Cbl proto-oncogene B [K22517; EC 2.3.2.27]
* CDKN1A (102245891): cyclin dependent kinase inhibitor 1A [K06625]
* SHC1 (102245916): SHC adaptor protein 1 [K06279]
* SHC3 (102245983): SHC adaptor protein 3 [K17448]
* MAPK8 (102246292): mitogen-activated protein kinase 8 [K04440; EC 2.7.11.24]
* SRC (102247553): SRC proto-oncogene, non-receptor tyrosine kinase [K05704; EC 2.7.10.2]
* NRAS (102247606): neuroblastoma RAS viral oncogene homolog [K07828]
* MAP2K7 (102247950): mitogen-activated protein kinase kinase 7 [K04431; EC 2.7.12.2]
* PLCG1 (102248243): phospholipase C gamma 1 [K01116; EC 3.1.4.11]
* ERBB3 (102248465): erb-b2 receptor tyrosine kinase 3 [K05084; EC 2.7.10.1]
* CRKL (102248665): CRK like proto-oncogene, adaptor protein [K04438]
* GSK3B (102248758): glycogen synthase kinase 3 beta [K03083; EC 2.7.11.26]
* PRKCG (102249897): protein kinase C gamma [K19663; EC 2.7.11.13]
* PAK2 (102250137): p21 (RAC1) activated kinase 2 [K04410; EC 2.7.11.1]
* EIF4EBP1 (102250463): eukaryotic translation initiation factor 4E binding protein 1 [K07205]
* PAK3 (102250915): p21 (RAC1) activated kinase 3 [K05733; EC 2.7.11.1]
* AKT1 (102251050): RAC-alpha serine/threonine-protein kinase [K04456; EC 2.7.11.1]
* SHC2 (102251506): SHC adaptor protein 2 [K17447]
* PAK6 (102251863): p21 (RAC1) activated kinase 6 [K05735; EC 2.7.11.1]
* CDKN1B (102252017): cyclin dependent kinase inhibitor 1B [K06624]
* ABL2 (102252160): ABL proto-oncogene 2, non-receptor tyrosine kinase [K08887; EC 2.7.10.2]
* CAMK2D (102252254): calcium/calmodulin dependent protein kinase II delta [K04515; EC 2.7.11.17]
* SOS1 (102252301): SOS Ras/Rac guanine nucleotide exchange factor 1 [K03099]
* PIK3CD (102252921): phosphatidylinositol-4,5-bisphosphate 3-kinase catalytic subunit delta [K00922; EC 2.7.1.153]
* CRK (102252934): CRK proto-oncogene, adaptor protein [K04438]
* 102253195: C-crk adapter molecule crk [K04438]
* PIK3R2 (102253405): phosphoinositide-3-kinase regulatory subunit 2 [K02649]
* RPS6KB1 (102253735): ribosomal protein S6 kinase B1 [K04688; EC 2.7.11.1]
* RAF1 (102254003): Raf-1 proto-oncogene, serine/threonine kinase [K04366; EC 2.7.11.1]
* AKT2 (102254191): AKT serine/threonine kinase 2 [K04456; EC 2.7.11.1]
* AKT3 (102254864): AKT serine/threonine kinase 3 [K04456; EC 2.7.11.1]
* NCK2 (102255056): NCK adaptor protein 2 [K19862]
* MAPK3 (102255250): mitogen-activated protein kinase 3 [K04371; EC 2.7.11.24]
* ABL1 (102255271): ABL proto-oncogene 1, non-receptor tyrosine kinase [K06619; EC 2.7.10.2]
* CAMK2A (102257317): calcium/calmodulin dependent protein kinase II alpha [K04515; EC 2.7.11.17]
* MYC (102257498): v-myc avian myelocytomatosis viral oncogene homolog [K04377]
* EGFR (102257758): epidermal growth factor receptor [K04361; EC 2.7.10.1]
* PIK3R3 (102258430): phosphoinositide-3-kinase regulatory subunit 3 [K02649]
* PAK4 (102258522): p21 (RAC1) activated kinase 4 [K05734; EC 2.7.11.1]
* NRG3 (102259133): neuregulin 3 [K05457]
* SOS2 (102259408): SOS Ras/Rho guanine nucleotide exchange factor 2 [K03099]
* BTC (102259538): betacellulin [K09783]
* MAPK9 (102259984): mitogen-activated protein kinase 9 [K04440; EC 2.7.11.24]
* PIK3CB (102260487): phosphatidylinositol-4,5-bisphosphate 3-kinase catalytic subunit beta [K00922; EC 2.7.1.153]
* PRKCA (102260557): protein kinase C alpha [K02677; EC 2.7.11.13]
* BRAF (102260644): B-Raf proto-oncogene, serine/threonine kinase [K04365; EC 2.7.11.1]
* JUN (102260808): Jun proto-oncogene, AP-1 transcription factor subunit [K04448]
* CAMK2B (102260966): calcium/calmodulin dependent protein kinase II beta [K04515; EC 2.7.11.17]
* PLCG2 (102261553): phospholipase C gamma 2 [K05859; EC 3.1.4.11]
* TGFA (102262078): transforming growth factor alpha [K08774]
* CAMK2G (102262365): calcium/calmodulin dependent protein kinase II gamma [K04515; EC 2.7.11.17]
* NRG1 (102262878): neuregulin 1 [K05455]
* MAPK10 (102263026): mitogen-activated protein kinase 10 [K04440; EC 2.7.11.24]
* HRAS (102263667): HRas proto-oncogene, GTPase [K02833]
* NRG2 (102263775): neuregulin 2 [K05456]
* EGF (102264252): epidermal growth factor [K04357]

Compounds on the reference map, across all species:
Calcium cation; Diacylglycerol; D-myo-Inositol 1,4,5-trisphosphate; Phosphatidylinositol-3,4,5-trisphosphate

Related pathways:
* MAPK signaling pathway; Calcium signaling pathway; Cell cycle; mTOR signaling pathway; PI3K-Akt signaling pathway; Pancreatic cancer; Endometrial cancer; Glioma; Non-small cell lung cancer
